Dimethylallyl diphosphate biosynthesis in Polaromonas naphthalenivorans CJ2

Class: Isoprenoid biosynthesis. Proteins placed by automatic annotation (unreviewed entries).

Sub-pathway: dimethylallyl diphosphate from (2E)-4-hydroxy-3-methylbutenyl diphosphate
Step 1 of 1: 4-hydroxy-3-methylbut-2-enyl diphosphate reductase (EC 1.17.7.4). Genes: ispH (Pnap_3337, A1VSK6)
  dimethylallyl diphosphate + 2 oxidized [2Fe-2S]-[ferredoxin] + H2O = (2E)-4-hydroxy-3-methylbut-2-enyl diphosphate + 2 reduced [2Fe-2S]-[ferredoxin] + 2 H(+) [RHEA:24825]
  isopentenyl diphosphate + 2 oxidized [2Fe-2S]-[ferredoxin] + H2O = (2E)-4-hydroxy-3-methylbut-2-enyl diphosphate + 2 reduced [2Fe-2S]-[ferredoxin] + 2 H(+) [RHEA:24488]
